Glycerol degradation via glycerol kinase pathway in Ascochyta rabiei

Class: Polyol metabolism. Proteins placed by automatic annotation (unreviewed entries).

Sub-pathway: sn-glycerol 3-phosphate from glycerol
Step 1 of 1: glycerol kinase (EC 2.7.1.30). Genes: ST47_g1322 (A0A163LA82)
  glycerol + ATP = sn-glycerol 3-phosphate + ADP + H(+) [RHEA:21644]

Not placed at a step:
Other members. Genes: ST47_g300 (A0A163MB87)
